A KEGG organism pathway
Organism: Ammonicoccus fulvus (Prokaryotes > Bacteria > Actinomycetota > Ammonicoccus)
The steps and any description are KEGG's general ones. This genome's genes are matched to them by orthology.

Reactions:
  Daidzin => Daidzein. Daidzin + H2O <=> Daidzein + beta-D-Glucose (R13051, EC 3.2.1.21). Catalysed by beta-glucosidase: AADG42_15440, AADG42_15750.
  Genistin => Genistein. Genistin + H2O <=> Genistein + beta-D-Glucose (R13052, EC 3.2.1.21). Catalysed by beta-glucosidase: AADG42_15440, AADG42_15750.
  Isoquercitrin => Quercetin. Isoquercitrin + H2O <=> Quercetin + beta-D-Glucose (R13065, EC 3.2.1.21). Catalysed by beta-glucosidase: AADG42_15440, AADG42_15750.
  Naringenin 7-O-beta-D-glucoside => Naringenin. Naringenin 7-O-beta-D-glucoside + H2O <=> Naringenin + beta-D-Glucose (R13081, EC 3.2.1.21). Catalysed by beta-glucosidase: AADG42_15440, AADG42_15750.

The pathway described above: Degradation of flavonoids - Ammonicoccus fulvus
KEGG pathway afuv00946
Class: Metabolism > Biosynthesis of other secondary metabolites
